L-alanine degradation II (to D-lactate)

Organism: Lactuca sativa
Source: LettuceCyc enzyme list, placed on PMN pathways by enzyme name (computationally predicted pathway/genome database)

Steps:
1. L-alanine + 2-oxoglutarate <=> pyruvate + L-glutamate (EC 2.6.1.2; ALANINE-AMINOTRANSFERASE-RXN)
   no enzyme is linked to this step in the database
2. L-glutamate + H2O + NAD+ => 2-oxoglutarate + ammonium + NADH + H+ (EC 1.4.1.2; GLUTAMATE-DEHYDROGENASE-RXN)
   enzyme: NAD-dependent glutamate dehydrogenase, encoded by LSAT_1_V5_GN_2_57620, LSAT_1_V5_GN_3_5621, LSAT_1_V5_GN_8_11521
3. pyruvate + NADH + H+ <=> (R)-lactate + NAD+ (EC 1.1.1.28; DLACTDEHYDROGNAD-RXN)
   no enzyme is linked to this step in the database
   follows step 1

Genes (3): LSAT_1_V5_GN_2_57620, LSAT_1_V5_GN_3_5621, LSAT_1_V5_GN_8_11521

Identifier: ALACAT2-PWY
Pathway class: L-alanine Degradation
Evidence in the reference record: computational

Summary (from the reference record of this pathway):
Summary from MetaCyc: Some anaerobic bacteria can ferment amino acids. [Clostridium] propionicum can ferment L-alanine as shown in this pathway and the associated pathway link. The amino group of L-alanine is transferred to 2-oxoglutarate, resulting in the formation of pyruvate and L-glutamate. 2-oxoglutarate is regenerated by NAD-dependent glutamate dehydrogenase, producing ammonia. pyruvate is reduced to (R)-lactate ((R)-lactate), which is subsequently reduced to propanoate. Pyruvate can also be oxidized to acetate and CO2 [PMID 6586495, 12603323, 11784332]. For information about the full pathway, see L-alanine fermentation to propanoate and acetate.
